Ether lipid biosynthesis in Aspergillus saccharolyticus JOP 1030-1

Class: Glycerolipid metabolism. Proteins placed by automatic annotation (unreviewed entries).

Member: alkylglycerone-phosphate synthase (EC 2.5.1.26). Genes: BP01DRAFT_423949 (A0A318ZEP6)
  a long chain fatty alcohol + a 1-acylglycerone 3-phosphate = a 1-O-alkylglycerone 3-phosphate + a long-chain fatty acid + H(+) [RHEA:36171]
